A KEGG organism pathway
Organism: Acidianus brierleyi (Prokaryotes > Archaea > Thermoproteota > Acidianus)
Projected from a reference pathway through KEGG orthologs, so not all of it need apply to this organism.
Only part of this genome's gene assignments is listed here.

[Reaction sequence 1 (genes listed for only part of it)]
1) Acetyl-CoA <=> Acetoacetyl-CoA. 2 Acetyl-CoA <=> CoA + Acetoacetyl-CoA (R00238, EC 2.3.1.9). Catalysed by acetyl-CoA C-acetyltransferase: DFR85_00610, DFR85_10215, DFR85_13830, DFR85_13835, DFR85_14625, DFR85_15335, DFR85_15390.
2) Acetoacetyl-CoA + Acetyl-CoA => (S)-3-Hydroxy-3-methylglutaryl-CoA. (S)-3-Hydroxy-3-methylglutaryl-CoA + CoA <=> Acetyl-CoA + H2O + Acetoacetyl-CoA (R01978, EC 2.3.3.10). Catalysed by hydroxymethylglutaryl-CoA synthase: DFR85_10210.
3) (S)-3-Hydroxy-3-methylglutaryl-CoA => (R)-Mevalonate. Reaction R02082.
4) (R)-Mevalonate => (R)-5-Phosphomevalonate. ATP + (R)-Mevalonate <=> ADP + (R)-5-Phosphomevalonate (R02245, EC 2.7.1.36). Catalysed by mevalonate kinase: mvk (DFR85_09950).
5) (R)-5-Phosphomevalonate => (R)-5-Diphosphomevalonate. ATP + (R)-5-Phosphomevalonate <=> ADP + (R)-5-Diphosphomevalonate (R03245, EC 2.7.4.2). Catalysed by phosphomevalonate kinase: DFR85_11330.
6) (R)-5-Diphosphomevalonate => Isopentenyl diphosphate. ATP + (R)-5-Diphosphomevalonate <=> ADP + Orthophosphate + Isopentenyl diphosphate + CO2 (R01121, EC 4.1.1.33). Catalysed by diphosphomevalonate decarboxylase: mvaD (DFR85_11325).
7) Isopentenyl diphosphate <=> Dimethylallyl diphosphate (R01123, EC 5.3.3.2). Catalysed by isopentenyl-diphosphate Delta-isomerase: DFR85_08935.

[Further reactions]
* Geranylgeranyl diphosphate => all-trans-Hexaprenyl diphosphate. Geranylgeranyl diphosphate + 2 Isopentenyl diphosphate <=> all-trans-Hexaprenyl diphosphate + 2 Diphosphate (R09246, EC 2.5.1.82). Catalysed by hexaprenyl diphosphate synthase: DFR85_06020.
* Geranylgeranyl diphosphate => tritrans,heptacis-Undecaprenyl diphosphate. Geranylgeranyl diphosphate + 7 Isopentenyl diphosphate <=> 7 Diphosphate + tritrans,heptacis-Undecaprenyl diphosphate (R09730, EC 2.5.1.89). Catalysed by tritrans,polycis-undecaprenyl-diphosphate synthase [geranylgeranyl-diphosphate specific]: uppS (DFR85_06545).

This pathway is Terpenoid backbone biosynthesis - Acidianus brierleyi.
KEGG pathway abri00900
Class: Metabolism > Metabolism of terpenoids and polyketides
